EMBL GEMs Lysinimicrobium soli NBRC 109394: Alanine and Aspartate Metabolism
Organism: Lysinimicrobium soli NBRC 109394
4 reactions and 6 genes.
The model file names no subsystems; reactions are grouped by the subsystem or pathway that their identifiers have in BiGG, VMH, KEGG or MetaCyc, so a group may be only a fragment of its pathway.

reaction | equation | compartment | EC | gene rule | PMID
Alanine racemase | L-Alanine <=> D-Alanine | cytosol | 5.1.1.1 | WP_062463102.1 | -
L-alanine transaminase | 2-Oxoglutarate + L-Alanine <=> L-Glutamate + Pyruvate | cytosol | 2.6.1.2 | WP_062461546.1 or WP_062464954.1 | -
Aspartate transaminase | 2-Oxoglutarate + L-Aspartate <=> L-Glutamate + Oxaloacetate | cytosol | 2.6.1.1 | WP_062461874.1 or WP_062462963.1 | -
L-aspartate oxidase | L-Aspartate + H2O + O2 => Hydrogen peroxide + Ammonium + Oxaloacetate | cytosol | 1.4.3.2 | WP_062462100.1 | -

Genes: WP_062463102.1, WP_062461546.1, WP_062464954.1, WP_062462100.1, WP_062461874.1, WP_062462963.1